Organism: Oceanobacillus sojae. Proteins placed by automatic annotation (unreviewed entries).

Other members. Genes: mvaK1 (OSO01_45720, A0A511ZQV4), OSO01_45700 (A0A511ZQW7)

Pathway: isopentenyl diphosphate biosynthesis via mevalonate pathway (isoprenoid biosynthesis) in Oceanobacillus sojae.
